# Viral life cycle - HIV-1 - Mixta hanseatica
KEGG pathway mhan03250
Organism: Mixta hanseatica (Prokaryotes > Bacteria > Enterobacteria > Mixta)
Genes are placed on KEGG's reference pathway by orthology. The organism may not use every step.
Only part of this genome's gene assignments is listed here.
Class: Genetic Information Processing > Information processing in viruses

[Genes]
ppiA (K6958_01785): peptidylprolyl isomerase A [K03767; EC 5.2.1.8]
